Carbohydrate-active enzymes of one genome, by CAZy family (JGI protein ids).
Glycoside Hydrolases (GH) in 35 proteins; GlycosylTransferases (GT) in 82 proteins; Polysaccharide Lyases (PL) in 1 proteins; Carbohydrate Esterases (CE) in 14 proteins; Auxiliary Activitys (AA) in 17 proteins; Carbohydrate-Binding Modules (CBM) in 30 proteins

GH5 (2): 1459522; 1423845
GH13 (1): 1431072
GH13+CBM20 (2): 1503213; 53505
GH13+GH133 (1): 1447957
GH15 (3): 1412346; 410841; 117427
GH16 (2): 116636; 1120051
GH18 (8): 49626; 1438295; 133914; 1132019; 1126845; 36326; 66307; 1431898
GH20 (2): 1426805; 1512224
GH26 (2): 39811; 1385786
GH31 (1): 1438714
GH37 (1): 305903
GH47 (2): 1422905; 127674
GH63 (1): 24013
GH85 (1): 1239271
GHnc (2): 1426725; 1498193
GT1 (8): 25458; 1383090; 109171; 61994; 1500991; 1497135; 33994; 1101216
GT2 (26): 1524235; 1511459; 122612; 1429503; 52503; 1504435; 1457115; 117750; 34409; 30685; 1430097; 1444770; 1441755; 1278172; 1004549; 129856; 25969; 1391867; 120765; 1424040; 1424423; 1495284; 274771; 1433900; 1430883; 1448182
GT3 (1): 1435586
GT4 (4): 1451421; 1389891; 1427929; 25660
GT8 (1): 1435080
GT10 (2): 53390; 39682
GT20 (2): 1501204; 1392213
GT21 (1): 67497
GT22 (3): 50514; 47826; 1442151
GT31 (12): 1430228; 1439273; 96210; 1223488; 275129; 118307; 51938; 35058; 94975; 1441914; 1430231; 129706
GT32 (5): 46041; 1430336; 1482042; 34194; 1431169
GT33 (2): 1389341; 54839
GT35 (2): 38132; 1481446
GT39 (2): 1400101; 1424859
GT41 (1): 1433003
GT50 (2): 1387000; 120627
GT57 (2): 1434231; 119197
GT58 (1): 1502493
GT59 (1): 1437073
GT66 (1): 150440
GT71 (2): 117851; 48406
GT76 (1): 47247
PL3 (1): 116131
CE4 (8): 116332; 1430905; 60589; 254585; 114662; 63895; 119975; 1481802
CEnc (2): 42970; 34131
AA2 (2): 131441; 1390454
AA6 (1): 1487243
AA11 (13): 1392493; 104152; 52168; 1390395; 1416547; 24814; 1373749; 33888; 1390396; 120912; 115004; 41925; 49531
AAnc (1): 35494
CBM13 (17): 1517799; 1215260; 96258; 54811; 1437157; 1215195; 1442848; 1425601; 1482429; 1295470; 1425665; 1425607; 1216765; 1215751; 1440140; 55676; 39888
CBM18+CBM18+CBM18+CE4 (1): 1430841
CBM18+CE4 (3): 1043100; 85424; 1401525
CBM18+GH18 (1): 127499
CBM21 (1): 1428266
CBM48 (1): 1375328
CBM48+GH13 (1): 1515297
CBM50 (1): 335372
CBM50+CBM50+CBM50+CBM18+GH18 (1): 61763

The entry described above is Catenaria anguillulae PL171 v2.0 (Catan2).